# Streptomycin biosynthesis - Sellimonas intestinalis
KEGG pathway sint00521
Organism: Sellimonas intestinalis (Prokaryotes > Bacteria > Clostridia > Sellimonas)
Derived from the reference map by orthology, which does not show that the pathway is active here.
Class: Metabolism > Biosynthesis of other secondary metabolites

Streptomycin is an aminocyclitol-aminoglycoside antibiotic produced by Streptomyces griseus. Streptomycin consists of aminocyclitol (streptidine), 6-deoxyhexose (streptose), and N-methyl-L-glucosamine moieties, which are formed by independent biosynthetic pathways. All of the moieties are derived from D-glucose. The streptidine moiety is synthesized via myo-inositol, which is then oxidized at C-1 and transaminated to give scyllo-inosamine. After phosphorylation, the compound is transamidinated by arginine. The same procedure is repeated at the C-3 position. The streptose moiety is made from D-glucose via a dTDP-glucose pathway. The exact biosynthetic route for the N-methyl-L-glucosamine moiety is unknown, though the biosynthetic gene cluster have been proposed.

## dTDP-L-Rha biosynthesis, Glc-1P => dTDP-L-Rha (module M00793, complete in this genome)
Step 1: D-Glucose 1-phosphate => dTDP-glucose. dTTP + D-Glucose 1-phosphate <=> Diphosphate + dTDP-glucose (R02328, EC 2.7.7.24). Catalysed by glucose-1-phosphate thymidylyltransferase: rfbA (K5I26_13075).
Step 2: dTDP-glucose => dTDP-4-oxo-6-deoxy-D-glucose. dTDP-glucose <=> dTDP-4-oxo-6-deoxy-D-glucose + H2O (R06513, EC 4.2.1.46). Catalysed by dTDP-glucose 4,6-dehydratase: rfbB (K5I26_13080).
Step 3: dTDP-4-oxo-6-deoxy-D-glucose <=> dTDP-4-dehydro-beta-L-rhamnose (R06514, EC 5.1.3.13). Catalysed by dTDP-4-dehydrorhamnose 3,5-epimerase: rfbC (K5I26_13090).
Step 4: dTDP-4-dehydro-beta-L-rhamnose => dTDP-L-rhamnose. dTDP-L-rhamnose + NADP+ <=> dTDP-4-dehydro-beta-L-rhamnose + NADPH + H+ (R02777, EC 1.1.1.133). Catalysed by dTDP-4-dehydrorhamnose reductase: rfbD (K5I26_11645), rfbD (K5I26_13085), K5I26_15070.

## Further reactions
* D-Glucose 1-phosphate <=> D-Glucose 6-phosphate (R08639, EC 5.4.2.2). Catalysed by phosphoglucomutase: K5I26_02805.
* D-Glucose => D-Glucose 6-phosphate. ATP + D-Glucose <=> ADP + D-Glucose 6-phosphate (R00299, EC 2.7.1.2). Catalysed by glucokinase: K5I26_07705.

## Modules complete in this genome
* dTDP-L-Rha biosynthesis, Glc-1P => dTDP-L-Rha (M00793)
